Tyrosine metabolism - Amylibacter sp. IMCC11727
KEGG pathway amyl00350
Organism: Amylibacter sp. IMCC11727 (Prokaryotes > Bacteria > Alphaproteobacteria > Amylibacter)
Derived from the reference map by orthology, which does not show that the pathway is active here.
Only part of this genome's gene assignments is listed here.
Class: Metabolism > Amino acid metabolism

Tyrosine degradation, tyrosine => homogentisate (module M00044, complete in this genome):
1) L-Tyrosine <=> 3-(4-Hydroxyphenyl)pyruvate. L-Tyrosine + 2-Oxoglutarate <=> 3-(4-Hydroxyphenyl)pyruvate + L-Glutamate (R00734, EC 2.6.1.1, 2.6.1.57). Catalysed by aspartate aminotransferase: QBD29_11720; aromatic-amino-acid transaminase: QBD29_02740.
2) 3-(4-Hydroxyphenyl)pyruvate => Homogentisate. 3-(4-Hydroxyphenyl)pyruvate + Oxygen <=> Homogentisate + CO2 (R02521, EC 1.13.11.27). Catalysed by 4-hydroxyphenylpyruvate dioxygenase: hppD (QBD29_13815).
3) Homogentisate => 4-Maleylacetoacetate. Homogentisate + Oxygen <=> 4-Maleylacetoacetate (R02519, EC 1.13.11.5). Catalysed by homogentisate 1,2-dioxygenase: hmgA (QBD29_03530).
4) 4-Maleylacetoacetate <=> 4-Fumarylacetoacetate (R03181, EC 5.2.1.2). Catalysed by maleylacetoacetate isomerase: maiA (QBD29_03520).
5) 4-Fumarylacetoacetate => Acetoacetate + Fumarate. Acetoacetate + Fumarate <=> 4-Fumarylacetoacetate + H2O (R01364, EC 3.7.1.2). Catalysed by fumarylacetoacetase: fahA (QBD29_03535).

Further reactions:
- 2-Hydroxy-5-carboxymethylmuconate semialdehyde <=> 5-Carboxymethyl-2-hydroxymuconate. 2-Hydroxy-5-carboxymethylmuconate semialdehyde + NAD+ + H2O <=> 5-Carboxymethyl-2-hydroxymuconate + NADH + H+ (R04418, EC 1.2.1.60). Catalysed by 5-carboxymethyl-2-hydroxymuconic-semialdehyde dehydrogenase: hpaE (QBD29_05940).
- 5-Carboxymethyl-2-hydroxymuconate <=> 5-Carboxy-2-oxohept-3-enedioate (R04379, EC 5.3.3.10). Catalysed by 5-carboxymethyl-2-hydroxymuconate isomerase: QBD29_05945.
- 3,4-Dihydroxy-L-phenylalanine => Dopamine. 3,4-Dihydroxy-L-phenylalanine <=> Dopamine + CO2 (R02080, EC 4.1.1.28). Catalysed by aromatic-L-amino-acid/L-tryptophan decarboxylase: QBD29_12350.
- L-Tyrosine => Tyramine. L-Tyrosine <=> Tyramine + CO2 (R00736, EC 4.1.1.28). Catalysed by aromatic-L-amino-acid/L-tryptophan decarboxylase: QBD29_12350.
- 2-Hydroxyhepta-2,4-dienedioate => 2,4-Dihydroxyhept-2-enedioate. 2-Hydroxyhepta-2,4-dienedioate + H2O <=> 2,4-Dihydroxyhept-2-enedioate (R06897, EC 4.2.1.-). Catalysed by 2-oxo-hept-3-ene-1,7-dioate hydratase: hpaH (QBD29_13640).
- 2-Oxohept-3-enedioate => 2,4-Dihydroxyhept-2-enedioate. 2-Oxohept-3-enedioate + H2O <=> 2,4-Dihydroxyhept-2-enedioate (R04132, EC 4.2.1.-). Catalysed by 2-oxo-hept-3-ene-1,7-dioate hydratase: hpaH.

Modules complete in this genome:
- Tyrosine degradation, tyrosine => homogentisate (M00044)
